One subsystem of 2730922.3 (emmamglass/ProbioticsAndWomensHealth), a genome-scale metabolic model of Acinetobacter geminorum: 17 reactions and 23 genes.
The model file names no subsystems; reactions are grouped by the subsystem or pathway that their identifiers have in BiGG, VMH, KEGG or MetaCyc, so a group may be only a fragment of its pathway.
Gene identifiers with a prefix, such as nao:Y958_25140, appear to be sequence matches in KEGG and can belong to other species.

reaction | equation | compartment | EC | gene rule | PMID
5,6-Dihydroxyindole:oxygen oxidoreductase | 2 DHI + O2 -> 2 Indole-5,6-quinone + 2 H2O | cytosol | 1.14.18.1 | nao:Y958_25140 | -
L-Tyrosine:oxygen oxidoreductase | O2 + 2 H+ + L-Tyrosine -> L-Dopa + H2O | cytosol | 1.14.18.1 | nao:Y958_25140 | -
3,4-Dihydroxy-L-Phenylalanine:Oxygen 4,5-Oxidoreductase (Recyclizing) | O2 + L-Dopa -> 4-(L-Alanin-3-yl)-2-hydroxy-cis,cis-muconate 6-semialdehyde + H+ | cytosol | 1.13.11.-, 1.13.11.29 | acc:BDGL_000311 | -
L-Tyrosine,L-dopa:oxygen oxidoreductase | O2 + L-Tyrosine -> Dopaquinone + H2O | cytosol | 1.10.3.1, 1.14.18.1 | nao:Y958_25140 | -
3-Fumarylpyruvate Fumarylhydrolase | 3-Fumarylpyruvate + H2O -> Pyruvate + H+ + Fumarate | cytosol | 3.7.1.-, 3.7.1.20, 3.7.1.5 | rdi:CMV14_13110 or gur:Gura_3666 | -
rxn01203 | Pyruvate + 4-Oxobutanoate <-> 2,4-Dihydroxyhept-2-enedioate | cytosol | 4.1.2.- | tbd:Tbd_0716 | -
5-Carboxymethyl-2-Hydroxymuconate Delta2,Delta4-2-Oxo,Delta3-Isomerase | 5-Carboxymethyl-2-hydroxymuconate <-> 5-Carboxy-2-oxohept-3-enedioate | cytosol | 5.3.3.10 | acc:BDGL_001582 | -
Maleylacetoacetate Isomerase, Nucleus | 4-Maleylacetoacetate <-> Fumarylacetoacetate | cytosol | 5.2.1.2 | acw:A0J50_00240 | -
4-Fumarylacetoacetate fumarylhydrola | H2O + Fumarylacetoacetate -> H+ + Fumarate + Acetoacetate | cytosol | 3.7.1.2 | acc:BDGL_002882 | -
4-(2-Aminoethyl)-1,2-benzenediol:oxygen | Dopamine + H2O + O2 -> Protocatechuatealdehyde + NH3 + H2O2 | cytosol | 1.4.3.21, 1.4.3.4, 1.4.3.6 | acd:AOLE_08570 or exm:U719_08310 | -
Tyramine:oxygen oxidoreductase(deaminating)(flavin-containing) | Tyramine + H2O + O2 -> 4-Hydroxyphenylacetaldehyde + NH3 + H2O2 | cytosol | 1.4.3.21, 1.4.3.4, 1.4.3.6 | acd:AOLE_08570 or exm:U719_08310 | -
Adrenaline Oxidase | L-Adrenaline + H2O + O2 -> H2O2 + Methanamine + 3,4-Dihydroxymandelaldehyde | cytosol | 1.4.3.4 | exm:U719_08310 | -
3,4-Dihydroxyphenylglycolaldehyde Reductase | 3,4-Dihydroxymandelaldehyde + NADH + H+ <-> 3,4-Dihydroxyphenylethyleneglycol + NAD | cytosol | 1.1.1.1 | nic:DSQ20_07550 or reh:H16_B1699 or bxe:Bxe_B2518 or acc:BDGL_001145 or aswu:HUW51_13725 or bcg:BCG9842_B1741 or acc:BDGL_002166 or acc:BDGL_001524 or acc:BDGL_001584 or aby:p3ABAYE0024 or hya:HY04AAS1_1631 or bul:BW21_1944 or rpe:RPE_2019 | -
Normetanephrine Oxidase | L-Normetanephrine + H2O + O2 -> 3-Methoxy-4-hydroxyphenylglycolaldehyde + NH3 + H2O2 | cytosol | 1.4.3.4 | exm:U719_08310 | -
Metanephrine Oxidase | L-Metanephrine + H2O + O2 -> H2O2 + Methanamine + 3-Methoxy-4-hydroxyphenylglycolaldehyde | cytosol | 1.4.3.4 | exm:U719_08310 | -
3-Methoxytyramine:Oxygen Oxidoreductase (Deaminating) (Copper-Containing) | 3-Methoxytyramine + H2O + O2 -> 3-Methoxy-4-hydroxyphenylacetaldehyde + NH3 + H2O2 | cytosol | 1.4.3.4 | exm:U719_08310 | -
Noradrenaline Oxidase | Arterenol + H2O + O2 -> NH3 + H2O2 + 3,4-Dihydroxymandelaldehyde | cytosol | 1.4.3.4 | exm:U719_08310 | -

Genes: nic:DSQ20_07550, reh:H16_B1699, bxe:Bxe_B2518, acc:BDGL_001145, aswu:HUW51_13725, bcg:BCG9842_B1741, acc:BDGL_002166, acc:BDGL_001524, acc:BDGL_001584, aby:p3ABAYE0024, hya:HY04AAS1_1631, bul:BW21_1944, rpe:RPE_2019, nao:Y958_25140, rdi:CMV14_13110, gur:Gura_3666, acc:BDGL_001582, acw:A0J50_00240, acd:AOLE_08570, exm:U719_08310, acc:BDGL_002882, acc:BDGL_000311, tbd:Tbd_0716

Subsystem: Tyrosine metabolism